Organism: Turicimonas muris YL45, genome GCF_016696765.1 (Betaproteobacteria); 2 of 11 orthologous groups of one pathway present.

- GntF, Gluconate kinase (COG1070; EC 2.7.1.12): I5Q81_RS00955 (WP_066592539.1, 519 aa)
- GckA, Glycerate 2-kinase (COG2379; EC 2.7.1.165): I5Q81_RS04860 (WP_201415727.1, 417 aa)
Not found in this genome: Gdh (COG1063), Gld (COG2303), Gnl (COG3386), GntK (COG3265), Gad (COG4948), CutA (COG1529), CutB (COG1319), CutC (COG2080), GarK (COG1929)

Pathway or system: Non-phosphorylated Entner-Doudoroff pathway.
